One subsystem of Gut microbiome atlas model msp_0846, a genome-scale metabolic model of unclassified Cloacibacillus (metagenomic species pangenome msp_0846): 3 reactions.
The model file names no subsystems; reactions are grouped by the subsystem or pathway that their identifiers have in BiGG, VMH, KEGG or MetaCyc, so a group may be only a fragment of its pathway.

- H2O + O2 + S → H+ + Sulfite in the cytosol. Sulfur:oxygen oxidoreductase (EC 1.13.11.18), no gene assigned.
- 3 NADPH + 4 H+ + Sulfite → 3 H2O + 3 NADP + H2S in the cytosol. hydrogen-sulfide:NADP+ oxidoreductase (EC 1.8.1.2, 1.8.2.2), no gene assigned.
- Sulfite + Thiocyanate → HCN + H2S2O3 in the cytosol. thiosulfate:cyanide sulfurtranserase (EC 2.8.1.1), no gene assigned.

Subsystem: Sulfur metabolism